L-valine biosynthesis in Ustilaginoidea virens

Class: Amino-acid biosynthesis. Proteins placed by automatic annotation (unreviewed entries).

Sub-pathway: L-valine from pyruvate
Step 1 of 4: acetolactate synthase (EC 2.2.1.6). Genes: UV8b_00102 (A0A8E5ME14)
  2 pyruvate + H(+) = (2S)-2-acetolactate + CO2 [RHEA:25249]
Step 2 of 4: ketol-acid reductoisomerase (NADP(+)) (EC 1.1.1.86); ketol-acid reductoisomerase [NAD(P)(+)] (EC 1.1.1.383). Genes: UV8b_07525 (A0A1B5KTS2)
  (2R)-2,3-dihydroxy-3-methylbutanoate + NADP(+) = (2S)-2-acetolactate + NADPH + H(+) [RHEA:22068]
  (2R,3R)-2,3-dihydroxy-3-methylpentanoate + NADP(+) = (S)-2-ethyl-2-hydroxy-3-oxobutanoate + NADPH + H(+) [RHEA:13493]
Step 3 of 4: dihydroxy-acid dehydratase (EC 4.2.1.9). Genes: UV8b_00816 (A0A8E5HJT8), UV8b_07821 (A0A8E5HY88)
  (2R,3R)-2,3-dihydroxy-3-methylpentanoate = (S)-3-methyl-2-oxopentanoate + H2O [RHEA:27694]
  (2R)-2,3-dihydroxy-3-methylbutanoate = 3-methyl-2-oxobutanoate + H2O [RHEA:24809]

Not placed at a step:
Other members. Genes: UV8b_08093 (A0A8E5ML41)
